Pathway: Folate transport and metabolism - Thalassoglobus polymorphus
KEGG pathway tpol04981
Organism: Thalassoglobus polymorphus (Prokaryotes > Bacteria > Planctomycetota > Thalassoglobus)
Projected from a reference pathway through KEGG orthologs, so not all of it need apply to this organism.
Class: Organismal Systems > Digestive system

## Genes
  Mal48_29630: putative 5-formyltetrahydrofolate cyclo-ligase [K01934; EC 6.3.3.2]
  glyA (Mal48_44260): Serine hydroxymethyltransferase [K00600; EC 2.1.2.1]
  metH (Mal48_02460): Methionine synthase [K00548; EC 2.1.1.13]
